One subsystem of EMBL GEMs Rhodococcus marinonascens NBRC 14363, a genome-scale metabolic model of Rhodococcus marinonascens NBRC 14363: 101 reactions and 44 genes.
The model file names no subsystems; reactions are grouped by the subsystem or pathway that their identifiers have in BiGG, VMH, KEGG or MetaCyc, so a group may be only a fragment of its pathway.

reaction | equation | compartment | EC | gene rule | PMID
3-oxoacyl-[acyl-carrier-protein] reductase (n-C4:0) | Acetoacetyl-ACP + H+ + Nicotinamide adenine dinucleotide phosphate - reduced <-> (3R)-3-Hydroxyacyl-[acyl-carrier protein] + Nicotinamide adenine dinucleotide phosphate | cytosol | 1.1.1.100 | WP_072687213.1 or WP_072688191.1 or WP_072690295.1 or WP_072690506.1 | -
3-hydroxyacyl-[acyl-carrier-protein] dehydratase (n-C4:0) | (3R)-3-Hydroxyacyl-[acyl-carrier protein] -> But-2-enoyl-[acyl-carrier protein] + H2O | cytosol | 4.2.1.58 | - | -
Enoyl-[acyl-carrier-protein] reductase (NADH) (n-C4:0) | But-2-enoyl-[acyl-carrier protein] + H+ + Nicotinamide adenine dinucleotide - reduced -> Butyryl-ACP (n-C4:0ACP) + Nicotinamide adenine dinucleotide | cytosol | 2.3.1.- | WP_072686972.1 | -
3-oxoacyl-[acyl-carrier-protein] synthase (n-C6:0) | Butyryl-ACP (n-C4:0ACP) + H+ + Malonyl-[acyl-carrier protein] -> 3-Oxohexanoyl-[acyl-carrier protein] + Acyl carrier protein + CO2 | cytosol | 2.3.1.86 | WP_072688368.1 or WP_072691312.1 | -
3-oxoacyl-[acyl-carrier-protein] reductase (n-C6:0) | 3-Oxohexanoyl-[acyl-carrier protein] + H+ + Nicotinamide adenine dinucleotide phosphate - reduced <-> (R)-3-Hydroxyhexanoyl-[acyl-carrier protein] + Nicotinamide adenine dinucleotide phosphate | cytosol | 2.3.1.86 | WP_072687213.1 or WP_072688191.1 or WP_072690295.1 or WP_072690506.1 | -
3-hydroxyacyl-[acyl-carrier-protein] dehydratase (n-C6:0) | (R)-3-Hydroxyhexanoyl-[acyl-carrier protein] -> H2O + Trans-Hex-2-enoyl-[acyl-carrier protein] | cytosol | 4.2.1.59 | - | -
Enoyl-[acyl-carrier-protein] reductase (NADH) (n-C6:0) | H+ + Nicotinamide adenine dinucleotide - reduced + Trans-Hex-2-enoyl-[acyl-carrier protein] -> Hexanoyl-ACP (n-C6:0ACP) + Nicotinamide adenine dinucleotide | cytosol | 2.3.1.- | WP_072686972.1 | -
3-oxoacyl-[acyl-carrier-protein] synthase (n-C8:0) | H+ + Hexanoyl-ACP (n-C6:0ACP) + Malonyl-[acyl-carrier protein] -> 3-Oxooctanoyl-[acyl-carrier protein] + Acyl carrier protein + CO2 | cytosol | 2.3.1.86 | WP_072688368.1 or WP_072691312.1 | -
3-oxoacyl-[acyl-carrier-protein] reductase (n-C8:0) | 3-Oxooctanoyl-[acyl-carrier protein] + H+ + Nicotinamide adenine dinucleotide phosphate - reduced <-> (R)-3-Hydroxyoctanoyl-[acyl-carrier protein] + Nicotinamide adenine dinucleotide phosphate | cytosol | 2.3.1.86 | WP_072687213.1 or WP_072688191.1 or WP_072690295.1 or WP_072690506.1 | -
Acyl-[acyl-carrier-protein] synthetase (n-C14:0) | Acyl carrier protein + ATP + Tetradecanoate (n-C14:0) -> AMP + Myristoyl-ACP (n-C14:0ACP) + Diphosphate | cytosol | 6.2.1.20 | WP_072688339.1 | -
3-oxoacyl-[acyl-carrier-protein] synthase (n-C16:0) | H+ + Malonyl-[acyl-carrier protein] + Myristoyl-ACP (n-C14:0ACP) -> 3-Oxohexadecanoyl-[acyl-carrier protein] + Acyl carrier protein + CO2 | cytosol | 2.3.1.86 | WP_072688368.1 or WP_072691312.1 | -
3-oxoacyl-[acyl-carrier-protein] reductase (n-C16:0) | 3-Oxohexadecanoyl-[acyl-carrier protein] + H+ + Nicotinamide adenine dinucleotide phosphate - reduced <-> R-3-hydroxypalmitoyl-[acyl-carrier protein] + Nicotinamide adenine dinucleotide phosphate | cytosol | 2.3.1.86 | WP_072687213.1 or WP_072688191.1 or WP_072690295.1 or WP_072690506.1 | -
3-hydroxyacyl-[acyl-carrier-protein] dehydratase (n-C16:0) | R-3-hydroxypalmitoyl-[acyl-carrier protein] -> H2O + Trans-Hexadec-2-enoyl-[acyl-carrier protein] | cytosol | 4.2.1.59 | - | -
Enoyl-[acyl-carrier-protein] reductase (NADH) (n-C16:0) | H+ + Nicotinamide adenine dinucleotide - reduced + Trans-Hexadec-2-enoyl-[acyl-carrier protein] -> Nicotinamide adenine dinucleotide + Palmitoyl-ACP (n-C16:0ACP) | cytosol | 1.3.1.9 | WP_072686972.1 | -
3-oxoacyl-[acyl-carrier-protein] synthase (n-C18:0) | H+ + Malonyl-[acyl-carrier protein] + Palmitoyl-ACP (n-C16:0ACP) -> 3-Oxooctadecanoyl-[acyl-carrier protein] + Acyl carrier protein + CO2 | cytosol | 2.3.1.41 | WP_072688368.1 or WP_072691312.1 | -
3-oxoacyl-[acyl-carrier-protein] reductase (n-C18:0) | 3-Oxooctadecanoyl-[acyl-carrier protein] + H+ + Nicotinamide adenine dinucleotide phosphate - reduced <-> (R)-3-Hydroxyoctadecanoyl-[acyl-carrier protein] + Nicotinamide adenine dinucleotide phosphate | cytosol | 1.1.1.100 | WP_072687213.1 or WP_072688191.1 or WP_072690295.1 or WP_072690506.1 | -
3-hydroxyacyl-[acyl-carrier-protein] dehydratase (n-C18:0) | (R)-3-Hydroxyoctadecanoyl-[acyl-carrier protein] -> H2O + Trans-octadec-2-enoyl-[acyl-carrier protein] | cytosol | 4.2.1.61 | - | -
Enoyl-[acyl-carrier-protein] reductase (NADH) (n-C18:0) | H+ + Nicotinamide adenine dinucleotide - reduced + Trans-octadec-2-enoyl-[acyl-carrier protein] -> Nicotinamide adenine dinucleotide + Octadecanoyl-ACP (n-C18:0ACP) | cytosol | 1.3.1.9 | WP_072686972.1 | -
Acyl-[acyl-carrier-protein] synthetase  (n-C16:0) | Acyl carrier protein + ATP + Hexadecanoate (n-C16:0) -> AMP + Palmitoyl-ACP (n-C16:0ACP) + Diphosphate | cytosol | 6.2.1.20 | WP_072688339.1 | -
Acyl-[acyl-carrier-protein] synthetase  (n-C16:1) | Acyl carrier protein + ATP + Hexadecenoate (n-C16:1) -> AMP + Cis-hexadec-9-enoyl-[acyl-carrier protein] (n-C16:1) + Diphosphate | cytosol | - | WP_072688339.1 | -
3-oxoacyl-[acyl-carrier-protein] synthase (n-C18:1) | H+ + Cis-hexadec-9-enoyl-[acyl-carrier protein] (n-C16:1) + Malonyl-[acyl-carrier protein] -> 3-oxo-cis-vacc-11-enoyl-[acyl-carrier protein] + Acyl carrier protein + CO2 | cytosol | 2.3.1.179 | WP_072688368.1 or WP_072691312.1 | -
3-oxoacyl-[acyl-carrier-protein] reductase (n-C18:1) | 3-oxo-cis-vacc-11-enoyl-[acyl-carrier protein] + H+ + Nicotinamide adenine dinucleotide phosphate - reduced -> (R)-3-hydroxy-cis-vacc-11-enoyl-[acyl-carrier protein] + Nicotinamide adenine dinucleotide phosphate | cytosol | 1.1.1.100 | WP_072687213.1 or WP_072688191.1 or WP_072690295.1 or WP_072690506.1 | -
3-hydroxyacyl-[acyl-carrier-protein] dehydratase (n-C18:1) | (R)-3-hydroxy-cis-vacc-11-enoyl-[acyl-carrier protein] -> H2O + Trans-3-cis-11-vacceoyl-[acyl-carrier protein] | cytosol | 4.2.1.61 | - | -
Enoyl-[acyl-carrier-protein] reductase (NADH) (n-C18:1) | H+ + Nicotinamide adenine dinucleotide - reduced + Trans-3-cis-11-vacceoyl-[acyl-carrier protein] -> Nicotinamide adenine dinucleotide + Cis-octadec-11-enoyl-[acyl-carrier protein] (n-C18:1) | cytosol | 1.3.1.9 | WP_072686972.1 | -
Acyl-[acyl-carrier-protein] synthetase  (n-C18:1) | Acyl carrier protein + ATP + Octadecenoate (n-C18:1) -> AMP + Cis-octadec-11-enoyl-[acyl-carrier protein] (n-C18:1) + Diphosphate | cytosol | - | WP_072688339.1 | -
Acyl-[acyl-carrier-protein] synthetase  (n-C18:0) | Acyl carrier protein + ATP + Octadecanoate (n-C18:0) -> AMP + Octadecanoyl-ACP (n-C18:0ACP) + Diphosphate | cytosol | 6.2.1.20 | WP_072688339.1 | -
Acyl-[acyl-carrier-protein] synthetase  (n-C12:0) | Acyl carrier protein + ATP + Dodecanoate (n-C12:0) -> AMP + Dodecanoyl-ACP (n-C12:0ACP) + Diphosphate | cytosol | 6.2.1. | WP_072688339.1 | -
3-oxoacyl-[acyl-carrier-protein] synthase (n-C14:0) | Dodecanoyl-ACP (n-C12:0ACP) + H+ + Malonyl-[acyl-carrier protein] -> 3-Oxotetradecanoyl-[acyl-carrier protein] + Acyl carrier protein + CO2 | cytosol | 2.3.1.86 | WP_072688368.1 or WP_072691312.1 | -
3-oxoacyl-[acyl-carrier-protein] reductase (n-C14:0) | 3-Oxotetradecanoyl-[acyl-carrier protein] + H+ + Nicotinamide adenine dinucleotide phosphate - reduced <-> (R)-3-Hydroxytetradecanoyl-[acyl-carrier protein] + Nicotinamide adenine dinucleotide phosphate | cytosol | 2.3.1.86 | WP_072687213.1 or WP_072688191.1 or WP_072690295.1 or WP_072690506.1 | -
Acyl-[acyl-carrier-protein] synthetase  (n-C10:0) | Acyl carrier protein + ATP + Decanoate (n-C10:0) -> AMP + Decanoyl-ACP (n-C10:0ACP) + Diphosphate | cytosol | 6.2.1.20 | WP_072688339.1 | -
3-oxoacyl-[acyl-carrier-protein] synthase (n-C12:0) | Decanoyl-ACP (n-C10:0ACP) + H+ + Malonyl-[acyl-carrier protein] -> 3-Oxododecanoyl-[acyl-carrier protein] + Acyl carrier protein + CO2 | cytosol | 2.3.1.86 | WP_072688368.1 or WP_072691312.1 | -
3-oxoacyl-[acyl-carrier-protein] reductase (n-C12:0) | 3-Oxododecanoyl-[acyl-carrier protein] + H+ + Nicotinamide adenine dinucleotide phosphate - reduced <-> (R)-3-Hydroxydodecanoyl-[acyl-carrier protein] + Nicotinamide adenine dinucleotide phosphate | cytosol | 2.3.1.86 | WP_072687213.1 or WP_072688191.1 or WP_072690295.1 or WP_072690506.1 | -
3-hydroxyacyl-[acyl-carrier-protein] dehydratase (n-C12:0) | (R)-3-Hydroxydodecanoyl-[acyl-carrier protein] -> H2O + Trans-Dodec-2-enoyl-[acyl-carrier protein] | cytosol | 4.2.1.59 | - | -
Enoyl-[acyl-carrier-protein] reductase (NADH) (n-C12:0) | H+ + Nicotinamide adenine dinucleotide - reduced + Trans-Dodec-2-enoyl-[acyl-carrier protein] -> Dodecanoyl-ACP (n-C12:0ACP) + Nicotinamide adenine dinucleotide | cytosol | 2.3.1.- | WP_072686972.1 | -
Acyl-[acyl-carrier-protein] synthetase  (n-C8:0) | Acyl carrier protein + ATP + Octanoate (n-C8:0) -> AMP + Octanoyl-ACP (n-C8:0ACP) + Diphosphate | cytosol | 6.2.1. | WP_072688339.1 | -
3-oxoacyl-[acyl-carrier-protein] synthase (n-C10:0) | H+ + Malonyl-[acyl-carrier protein] + Octanoyl-ACP (n-C8:0ACP) -> 3-Oxodecanoyl-[acyl-carrier protein] + Acyl carrier protein + CO2 | cytosol | 2.3.1.86 | WP_072688368.1 or WP_072691312.1 | -
3-oxoacyl-[acyl-carrier-protein] reductase (n-C10:0) | 3-Oxodecanoyl-[acyl-carrier protein] + H+ + Nicotinamide adenine dinucleotide phosphate - reduced <-> (R)-3-Hydroxydecanoyl-[acyl-carrier protein] + Nicotinamide adenine dinucleotide phosphate | cytosol | 2.3.1.86 | WP_072687213.1 or WP_072688191.1 or WP_072690295.1 or WP_072690506.1 | -
3-hydroxyacyl-[acyl-carrier-protein] dehydratase (n-C10:0) | (R)-3-Hydroxydecanoyl-[acyl-carrier protein] -> H2O + Trans-Dec-2-enoyl-[acyl-carrier protein] | cytosol | 4.2.1.59 | - | -
Enoyl-[acyl-carrier-protein] reductase (NADH) (n-C10:0) | H+ + Nicotinamide adenine dinucleotide - reduced + Trans-Dec-2-enoyl-[acyl-carrier protein] -> Decanoyl-ACP (n-C10:0ACP) + Nicotinamide adenine dinucleotide | cytosol | 2.3.1.- | WP_072686972.1 | -
Trans-2-decenoyl-ACP isomerase | Trans-Dec-2-enoyl-[acyl-carrier protein] <-> Cis-dec-3-enoyl-[acyl-carrier protein] (n-C10:1) | cytosol | - | - | -
3-oxoacyl-[acyl-carrier-protein] synthase (n-C12:1) | Cis-dec-3-enoyl-[acyl-carrier protein] (n-C10:1) + H+ + Malonyl-[acyl-carrier protein] -> 3-oxo-cis-dodec-5-enoyl-[acyl-carrier protein] + Acyl carrier protein + CO2 | cytosol | 2.3.1.41 | WP_072688368.1 or WP_072691312.1 | -
3-oxoacyl-[acyl-carrier-protein] reductase (n-C12:1) | 3-oxo-cis-dodec-5-enoyl-[acyl-carrier protein] + H+ + Nicotinamide adenine dinucleotide phosphate - reduced -> (R)-3-hydroxy-cis-dodec-5-enoyl-[acyl-carrier protein] + Nicotinamide adenine dinucleotide phosphate | cytosol | 1.1.1.100 | WP_072687213.1 or WP_072688191.1 or WP_072690295.1 or WP_072690506.1 | -
3-hydroxyacyl-[acyl-carrier-protein] dehydratase (n-C12:1) | (R)-3-hydroxy-cis-dodec-5-enoyl-[acyl-carrier protein] -> H2O + Trans-3-cis-5-dodecenoyl-[acyl-carrier protein] | cytosol | 4.2.1.61 | - | -
Enoyl-[acyl-carrier-protein] reductase (NADH) (n-C12:1) | H+ + Nicotinamide adenine dinucleotide - reduced + Trans-3-cis-5-dodecenoyl-[acyl-carrier protein] -> Cis-dodec-5-enoyl-[acyl-carrier protein] (n-C12:1) + Nicotinamide adenine dinucleotide | cytosol | 1.3.1.9 | WP_072686972.1 | -
3-oxoacyl-[acyl-carrier-protein] synthase (n-C14:1) | Cis-dodec-5-enoyl-[acyl-carrier protein] (n-C12:1) + H+ + Malonyl-[acyl-carrier protein] -> 3-oxo-cis-myristol-7-eoyl-[acyl-carrier protein] + Acyl carrier protein + CO2 | cytosol | 2.3.1.41 | WP_072688368.1 or WP_072691312.1 | -
3-oxoacyl-[acyl-carrier-protein] reductase (n-C14:1) | 3-oxo-cis-myristol-7-eoyl-[acyl-carrier protein] + H+ + Nicotinamide adenine dinucleotide phosphate - reduced -> (R)-3-hydroxy-cis-myristol-7-eoyl-[acyl-carrier protein] + Nicotinamide adenine dinucleotide phosphate | cytosol | 1.1.1.100 | WP_072687213.1 or WP_072688191.1 or WP_072690295.1 or WP_072690506.1 | -
3-hydroxyacyl-[acyl-carrier-protein] dehydratase (n-C14:1) | (R)-3-hydroxy-cis-myristol-7-eoyl-[acyl-carrier protein] -> H2O + Trans-3-cis-7-myristoleoyl-[acyl-carrier protein] | cytosol | 4.2.1.61 | - | -
Enoyl-[acyl-carrier-protein] reductase (NADH) (n-C14:1) | H+ + Nicotinamide adenine dinucleotide - reduced + Trans-3-cis-7-myristoleoyl-[acyl-carrier protein] -> Nicotinamide adenine dinucleotide + Cis-tetradec-7-enoyl-[acyl-carrier protein] (n-C14:1) | cytosol | 1.3.1.9 | WP_072686972.1 | -
3-oxoacyl-[acyl-carrier-protein] synthase (n-C16:1) | H+ + Malonyl-[acyl-carrier protein] + Cis-tetradec-7-enoyl-[acyl-carrier protein] (n-C14:1) -> 3-oxo-cis-palm-9-eoyl-[acyl-carrier protein] + Acyl carrier protein + CO2 | cytosol | 2.3.1.41 | WP_072688368.1 or WP_072691312.1 | -
3-oxoacyl-[acyl-carrier-protein] reductase (n-C16:1) | 3-oxo-cis-palm-9-eoyl-[acyl-carrier protein] + H+ + Nicotinamide adenine dinucleotide phosphate - reduced -> (R)-3-hydroxy-cis-palm-9-eoyl-[acyl-carrier protein] + Nicotinamide adenine dinucleotide phosphate | cytosol | 1.1.1.100 | WP_072687213.1 or WP_072688191.1 or WP_072690295.1 or WP_072690506.1 | -
3-hydroxyacyl-[acyl-carrier-protein] dehydratase (n-C16:1) | (R)-3-hydroxy-cis-palm-9-eoyl-[acyl-carrier protein] -> H2O + Trans-3-cis-9-palmitoleoyl-[acyl-carrier protein] | cytosol | 4.2.1.61 | - | -
Enoyl-[acyl-carrier-protein] reductase (NADH) (n-C16:1) | H+ + Nicotinamide adenine dinucleotide - reduced + Trans-3-cis-9-palmitoleoyl-[acyl-carrier protein] -> Cis-hexadec-9-enoyl-[acyl-carrier protein] (n-C16:1) + Nicotinamide adenine dinucleotide | cytosol | 1.3.1.9 | WP_072686972.1 | -
D-alanine-D-alanine ligase (reversible) | 2 D-Alanine + ATP <-> ADP + D-Alanyl-D-alanine + H+ + Phosphate | cytosol | 6.3.2.4 | WP_072687519.1 | -
UDP-N-acetylmuramoyl-L-alanyl-D-glutamyl-meso-2,6-diaminopimeloyl-D-alanyl-D-alanine synthetase | D-Alanyl-D-alanine + ATP + UDP-N-acetylmuramoyl-L-alanyl-D-gamma-glutamyl-meso-2,6-diaminopimelate -> ADP + H+ + Phosphate + UDP-N-acetylmuramoyl-L-alanyl-D-glutamyl-meso-2,6-diaminopimeloyl-D-alanyl-D-alanine | cytosol | 6.3.2.10 | WP_072688527.1 | -
Phospho-N-acetylmuramoyl-pentapeptide-transferase (meso-2,6-diaminopimelate) | Undecaprenyl phosphate + UDP-N-acetylmuramoyl-L-alanyl-D-glutamyl-meso-2,6-diaminopimeloyl-D-alanyl-D-alanine -> Undecaprenyl-diphospho-N-acetylmuramoyl-L-alanyl-D-glutamyl-meso-2,6-diaminopimeloyl-D-alanyl-D-alanine + UMP | cytosol | 2.7.8.13 | WP_072688528.1 | -
UDP-N-acetylglucosamine-N-acetylmuramyl-(pentapeptide)pyrophosphoryl-undecaprenol N-acetylglucosamine transferase | UDP-N-acetyl-D-glucosamine + Undecaprenyl-diphospho-N-acetylmuramoyl-L-alanyl-D-glutamyl-meso-2,6-diaminopimeloyl-D-alanyl-D-alanine -> H+ + Undecaprenyl-diphospho-N-acetylmuramoyl-(N-acetylglucosamine)-L-ala-D-glu-meso-2,6-diaminopimeloyl-D-ala-D-ala + UDP | cytosol | 2.4.1.227 | WP_072688531.1 | -
PBP substrate translocator | Undecaprenyl-diphospho-N-acetylmuramoyl-(N-acetylglucosamine)-L-ala-D-glu-meso-2,6-diaminopimeloyl-D-ala-D-ala [cytosol] <-> Undecaprenyl-diphospho-N-acetylmuramoyl-(N-acetylglucosamine)-L-ala-D-glu-meso-2,6-diaminopimeloyl-D-ala-D-ala [extracellular space] | several | - | WP_072690068.1 | -
Ethanolamine ammonia-lyase | Ethanolamine -> Acetaldehyde + Ammonium | cytosol | 4.3.1.7 | WP_072687384.1 and WP_072687385.1 | -
Fatty-acid-CoA ligase (decanoate transport via vectoral Co-A coupling) | ATP [cytosol] + Coenzyme A [cytosol] + Decanoate (n-C10:0) [periplasm] + H+ [periplasm] -> AMP [cytosol] + Decanoyl-CoA (n-C10:0CoA) [cytosol] + H+ [cytosol] + Diphosphate [cytosol] | several | - | WP_072686996.1 or WP_072687383.1 or WP_072687579.1 or WP_072688188.1 or WP_072688339.1 or WP_072689903.1 or WP_072690743.1 | -
Fatty-acid-CoA thioesterase (decanoate) | Decanoyl-CoA (n-C10:0CoA) + H2O -> Coenzyme A + Decanoate (n-C10:0) + H+ | cytosol | 3.1.2.2 | - | -
Fatty-acid-CoA ligase (dodecanoate transport via vectoral Co-A coupling) | ATP [cytosol] + Coenzyme A [cytosol] + Dodecanoate (n-C12:0) [periplasm] + H+ [periplasm] -> AMP [cytosol] + Dodecanoyl-CoA (n-C12:0CoA) [cytosol] + H+ [cytosol] + Diphosphate [cytosol] | several | - | WP_072686996.1 or WP_072687383.1 or WP_072687579.1 or WP_072688188.1 or WP_072688339.1 or WP_072689903.1 or WP_072690743.1 | -
Fatty-acid-CoA ligase (tetradecanoate transport via vectoral Co-A coupling) | ATP [cytosol] + Coenzyme A [cytosol] + H+ [periplasm] + Tetradecanoate (n-C14:0) [periplasm] -> AMP [cytosol] + H+ [cytosol] + Diphosphate [cytosol] + Tetradecanoyl-CoA (n-C14:0CoA) [cytosol] | several | - | WP_072686996.1 or WP_072687383.1 or WP_072687579.1 or WP_072688188.1 or WP_072688339.1 or WP_072689903.1 or WP_072690743.1 | -
Fatty-acid-CoA thioesterase (tetradecanoate) | H2O + Tetradecanoyl-CoA (n-C14:0CoA) -> Coenzyme A + H+ + Tetradecanoate (n-C14:0) | cytosol | 3.1.2.2 | WP_072688599.1 | -
Fatty-acid-CoA ligase (tetradecenoate transport via vectoral Co-A coupling) | ATP [cytosol] + Coenzyme A [cytosol] + H+ [periplasm] + Tetradecenoate (n-C14:1) [periplasm] -> AMP [cytosol] + H+ [cytosol] + Diphosphate [cytosol] + Tetradecenoyl-CoA (n-C14:1CoA) [cytosol] | several | - | WP_072686996.1 or WP_072687383.1 or WP_072688188.1 or WP_072688339.1 or WP_072689903.1 | -
Fatty-acid-CoA ligase (hexadecanoate transport via vectoral Co-A coupling) | ATP [cytosol] + Coenzyme A [cytosol] + H+ [periplasm] + Hexadecanoate (n-C16:0) [periplasm] -> AMP [cytosol] + H+ [cytosol] + Palmitoyl-CoA (n-C16:0CoA) [cytosol] + Diphosphate [cytosol] | several | - | WP_072686996.1 or WP_072687383.1 or WP_072687579.1 or WP_072688188.1 or WP_072688339.1 or WP_072689903.1 or WP_072690743.1 | -
Fatty-acid-CoA thioesterase (hexadecanoate) | H2O + Palmitoyl-CoA (n-C16:0CoA) -> Coenzyme A + H+ + Hexadecanoate (n-C16:0) | cytosol | 3.1.2.22 | WP_072688599.1 | -
Fatty-acid-CoA ligase (hexadecenoate transport via vectoral Co-A coupling) | ATP [cytosol] + Coenzyme A [cytosol] + H+ [periplasm] + Hexadecenoate (n-C16:1) [periplasm] -> AMP [cytosol] + H+ [cytosol] + Hexadecenoyl-CoA (n-C16:1CoA) [cytosol] + Diphosphate [cytosol] | several | - | WP_072686996.1 or WP_072687383.1 or WP_072688188.1 or WP_072688339.1 or WP_072689903.1 | -
Fatty-acid-CoA ligase (octadecanoate transport via vectoral Co-A coupling) | ATP [cytosol] + Coenzyme A [cytosol] + H+ [periplasm] + Octadecanoate (n-C18:0) [periplasm] -> AMP [cytosol] + H+ [cytosol] + Diphosphate [cytosol] + Stearoyl-CoA (n-C18:0CoA) [cytosol] | several | - | WP_072686996.1 or WP_072687383.1 or WP_072688188.1 or WP_072688339.1 or WP_072689903.1 | -
Fatty-acid-CoA thioesterase (octadecanoate) | H2O + Stearoyl-CoA (n-C18:0CoA) -> Coenzyme A + H+ + Octadecanoate (n-C18:0) | cytosol | 3.1.2.2 | WP_072688599.1 | -
Fatty-acid-CoA ligase (octadecenoate transport via vectoral Co-A coupling) | ATP [cytosol] + Coenzyme A [cytosol] + H+ [periplasm] + Octadecenoate (n-C18:1) [periplasm] -> AMP [cytosol] + H+ [cytosol] + Octadecenoyl-CoA (n-C18:1CoA) [cytosol] + Diphosphate [cytosol] | several | - | WP_072686996.1 or WP_072687383.1 or WP_072688188.1 or WP_072688339.1 or WP_072689903.1 | -
Fatty-acid-CoA ligase (hexanoate transport via vectoral Co-A coupling) | ATP [cytosol] + Coenzyme A [cytosol] + H+ [periplasm] + Hexanoate (n-C6:0) [periplasm] -> AMP [cytosol] + H+ [cytosol] + Hexanoyl-CoA (n-C6:0CoA) [cytosol] + Diphosphate [cytosol] | several | - | WP_072686996.1 or WP_072687383.1 or WP_072687579.1 or WP_072688188.1 or WP_072688339.1 or WP_072689903.1 or WP_072690743.1 | -
Fatty-acid-CoA ligase (octanoate transport via vectoral Co-A coupling) | ATP [cytosol] + Coenzyme A [cytosol] + H+ [periplasm] + Octanoate (n-C8:0) [periplasm] -> AMP [cytosol] + H+ [cytosol] + Octanoyl-CoA (n-C8:0CoA) [cytosol] + Diphosphate [cytosol] | several | - | WP_072686996.1 or WP_072687383.1 or WP_072687579.1 or WP_072688188.1 or WP_072688339.1 or WP_072689903.1 or WP_072690743.1 | -
Fatty-acid-CoA thioesterase (octanoate) | H2O + Octanoyl-CoA (n-C8:0CoA) -> Coenzyme A + H+ + Octanoate (n-C8:0) | cytosol | - | - | -
Glucosamine-1-phosphate N-acetyltransferase | Acetyl-CoA + D-Glucosamine 1-phosphate -> N-Acetyl-D-glucosamine 1-phosphate + Coenzyme A + H+ | cytosol | 2.3.1.157 | WP_072689485.1 | -
UDP-N-acetylglucosamine diphosphorylase | N-Acetyl-D-glucosamine 1-phosphate + H+ + UTP -> Diphosphate + UDP-N-acetyl-D-glucosamine | cytosol | 2.7.7.23 | WP_072689485.1 | -
UDP-N-acetylglucosamine 1-carboxyvinyltransferase | Phosphoenolpyruvate + UDP-N-acetyl-D-glucosamine -> Phosphate + UDP-N-acetyl-3-O-(1-carboxyvinyl)-D-glucosamine | cytosol | 2.5.1.7 | WP_072688165.1 | -
UDP-N-acetylenolpyruvoylglucosamine reductase | H+ + Nicotinamide adenine dinucleotide phosphate - reduced + UDP-N-acetyl-3-O-(1-carboxyvinyl)-D-glucosamine -> Nicotinamide adenine dinucleotide phosphate + UDP-N-acetylmuramate | cytosol | 1.3.1.98 | WP_072690738.1 | -
UDP-N-acetylmuramoyl-L-alanine synthetase | L-Alanine + ATP + UDP-N-acetylmuramate -> ADP + H+ + Phosphate + UDP-N-acetylmuramoyl-L-alanine | cytosol | 6.3.2.8 | WP_072688532.1 | -
UDP-N-acetylmuramoyl-L-alanyl-D-glutamate synthetase | ATP + D-Glutamate + UDP-N-acetylmuramoyl-L-alanine -> ADP + H+ + Phosphate + UDP-N-acetylmuramoyl-L-alanyl-D-glutamate | cytosol | 6.3.2.9 | WP_072688529.1 | -
UDP-N-acetylmuramoyl-L-alanyl-D-glutamyl-meso-2,6-diaminopimelate synthetase | Meso-2,6-Diaminoheptanedioate + ATP + UDP-N-acetylmuramoyl-L-alanyl-D-glutamate -> ADP + H+ + Phosphate + UDP-N-acetylmuramoyl-L-alanyl-D-gamma-glutamyl-meso-2,6-diaminopimelate | cytosol | 6.3.2.13 | WP_072690236.1 or WP_084721705.1 | -
Alpha-D-glucose cytidylyltransferase | CTP + D-Glucose 1-phosphate + H+ <-> Diphosphate + CDP-glucose | cytosol | 2.7.7.33 | WP_072689802.1 | -
CDP glucose 4 6 dehydratase | CDP-glucose -> H2O + CDP-4-dehydro-6-deoxy-D-glucose | cytosol | 4.2.1.45 | - | -
CDP 4 dehydro 6 deoxyglucose reductase | H+ + Nicotinamide adenine dinucleotide - reduced + CDP-4-dehydro-6-deoxy-D-glucose -> H2O + Nicotinamide adenine dinucleotide + CDP-4-dehydro-3-6-dideoxy-D-glucose | cytosol | - | - | -
CDP abequose synthase | H+ + Nicotinamide adenine dinucleotide - reduced + CDP-4-dehydro-3-6-dideoxy-D-glucose -> Nicotinamide adenine dinucleotide + CDP-abequose | cytosol | - | - | -
Abequosyl transferase | CDP-abequose + Undecaprenyl diphosphate galactose-rhamnose-mannose -> CDP + H+ + Undecaprenyl diphosphate galactose-rhamnose-mannose-abequose | cytosol | - | - | -
O-antigen Acetyl-Transferase | Acetyl-CoA + Undecaprenyl diphosphate galactose-rhamnose-mannose-abequose -> Coenzyme A + Undecaprenyl diphosphate galactose-rhamnose-mannose-abequose-acetyl | cytosol | - | - | -
Glucose-1-phosphate thymidylyltransferase | DTTP + D-Glucose 1-phosphate + H+ -> DTDPglucose + Diphosphate | cytosol | 2.7.7.24 | WP_072689166.1 or WP_072689802.1 | -
DTDPglucose 4,6-dehydratase | DTDPglucose -> DTDP-4-dehydro-6-deoxy-D-glucose + H2O | cytosol | 4.2.1.46 | WP_072688073.1 or WP_072689169.1 or WP_072689194.1 | -
DTDP-4-dehydrorhamnose 3,5-epimerase | DTDP-4-dehydro-6-deoxy-D-glucose -> DTDP-4-dehydro-6-deoxy-L-mannose | cytosol | 5.1.3.13 | WP_072689163.1 | -
DTDP-4-dehydrorhamnose reductase | DTDP-4-dehydro-6-deoxy-L-mannose + H+ + Nicotinamide adenine dinucleotide phosphate - reduced -> DTDP-L-rhamnose + Nicotinamide adenine dinucleotide phosphate | cytosol | 1.1.1.133 | WP_072687970.1 | -
Rhamnosyl transferase | DTDP-L-rhamnose + Undecaprenyl diphosphate galactose -> DTDP + H+ + Undecaprenyl diphosphate galactose-rhamnose | cytosol | - | - | -
Mannosyl transferase | GDP-D-mannose + Undecaprenyl diphosphate galactose-rhamnose -> GDP + H+ + Undecaprenyl diphosphate galactose-rhamnose-mannose | cytosol | - | - | -
UTP-glucose-1-phosphate uridylyltransferase (irreversible) | D-Glucose 1-phosphate + H+ + UTP -> Diphosphate + UDPglucose | cytosol | 2.7.7.9 | WP_072689603.1 | -
Glutamine-fructose-6-phosphate transaminase | D-Fructose 6-phosphate + L-Glutamine -> D-Glucosamine 6-phosphate + L-Glutamate | cytosol | 2.6.1.16 | WP_072687326.1 or WP_072688100.1 | -
Phosphoglucosamine mutase | D-Glucosamine 1-phosphate <-> D-Glucosamine 6-phosphate | cytosol | 5.4.2.10 | - | -
Glutamate racemase | D-Glutamate <-> L-Glutamate | cytosol | 5.1.1.3 | WP_072687411.1 | -
Mannose-1-phosphate guanylyltransferase (GDP) | GDP + H+ + D-Mannose 1-phosphate -> GDP-D-mannose + Phosphate | cytosol | 2.7.7.22 | WP_072687948.1 | -
GDP-mannose mannosyl hydrolase | GDP-D-mannose + H2O -> GDP + H+ + D-Mannose | cytosol | - | - | -
Myo-inositol 1-phosphatase | H2O + 1D-myo-Inositol 1-phosphate -> Myo-Inositol + Phosphate | cytosol | 3.1.3.25 | WP_072688585.1 or WP_084721641.1 | -
Undecaprenyl-diphosphatase | H2O + Undecaprenyl diphosphate -> H+ + Phosphate + Undecaprenyl phosphate | cytosol | - | WP_072690034.1 | -
Undecaprenol-phosphate galactosephosphotransferase | 2 H+ + Undecaprenyl phosphate + UDPgalactose -> UMP + Undecaprenyl diphosphate galactose | cytosol | - | - | -

Genes: WP_072687213.1, WP_072688191.1, WP_072690295.1, WP_072690506.1, WP_072688368.1, WP_072691312.1, WP_072688339.1, WP_072687519.1, WP_072686972.1, WP_072687384.1, WP_072687385.1, WP_072688599.1, WP_072686996.1, WP_072687383.1, WP_072687579.1, WP_072688188.1, WP_072689903.1, WP_072690743.1, WP_072689485.1, WP_072689802.1, WP_072689166.1, WP_072689603.1, WP_072687326.1, WP_072688100.1, WP_072687411.1, WP_072687948.1, WP_072688585.1, WP_084721641.1, WP_072688528.1, WP_072689163.1, WP_072687970.1, WP_072688073.1, WP_072689169.1, WP_072689194.1, WP_072690236.1, WP_084721705.1, WP_072690068.1, WP_072688165.1, WP_072688531.1, WP_072688529.1, WP_072688532.1, WP_072690738.1, WP_072690034.1, WP_072688527.1

Subsystem: Cell Envelope Biosynthesis